Pathway: Sphingolipid metabolism - Dolichospermum compactum
KEGG pathway dcm00600
Organism: Dolichospermum compactum (Prokaryotes > Bacteria > Cyanobacteriota > Dolichospermum)
Genes are placed on KEGG's reference pathway by orthology. The organism may not use every step.
Only part of this genome's gene assignments is listed here.
Class: Metabolism > Lipid metabolism

[Reactions]
Glucosylceramide => N-Acylsphingosine. Glucosylceramide + H2O <=> D-Glucose + N-Acylsphingosine (R01498, EC 3.2.1.45). Catalysed by non-lysosomal glucosylceramidase: NIES806_29300.
D-Glucosylsphingosine => Sphingosine. D-Glucosylsphingosine + H2O <=> D-Glucose + Sphingosine (R13178, EC 3.2.1.45). Catalysed by non-lysosomal glucosylceramidase: NIES806_29300.
